Malonyl-CoA biosynthesis in Christiangramia fulva

Class: Lipid metabolism. Proteins placed by automatic annotation (unreviewed entries).

Sub-pathway: malonyl-CoA from acetyl-CoA
Step 1 of 1: biotin carboxylase (EC 6.3.4.14). Genes: accC (C7S20_05365, A0A2R3Z3B5)
  N(6)-biotinyl-L-lysyl-[protein] + hydrogencarbonate + ATP = N(6)-carboxybiotinyl-L-lysyl-[protein] + ADP + phosphate + H(+) [RHEA:13501]
Step 1 of 1: acetyl-CoA carboxytransferase (EC 2.1.3.15). Genes: accA (C7S20_00750, A0A2R3Z0Y5), accD (C7S20_09765, A0A2R3Z5K7)
  N(6)-carboxybiotinyl-L-lysyl-[protein] + acetyl-CoA = N(6)-biotinyl-L-lysyl-[protein] + malonyl-CoA [RHEA:54728]

Not placed at a step:
Other members. Genes: accC (C7S20_12855, A0A2R3Z789)
